23S rRNA modification in Natribaculum luteum IBRC-M 10912

Genome GCF_023008545.1 (Euryarchaeota); 2 of 12 orthologous groups present.

- RlmE, 23S rRNA U2552 (ribose-2'-O)-methylase RlmE/FtsJ (COG0293; EC 2.1.1.166): MU558_RS08600 (WP_246974314.1, 259 aa)
  uridine(2552) in 23S rRNA + S-adenosyl-L-methionine = 2'-O-methyluridine(2552) in 23S rRNA + S-adenosyl-L-homocysteine + H(+)
- YhaM, 23S rRNA maturation 3'-5' exoribonuclease YhaM (COG3481): MU558_RS17760 (WP_246970228.1, 199 aa), MU558_RS22800 (WP_246976916.1, 183 aa)
Not found in this genome: RlmF (COG3129), RlmH (COG1576), RlmJ (COG2961), RlmK (COG1092), RlmL (COG0116), RlmM (COG2933), RlmN (COG0820), RlhA (COG0826), RluA (COG0564), MrnC (COG1939)
